Pathway: Ascorbate and aldarate metabolism - Agromyces intestinalis
KEGG pathway ail00053
Organism: Agromyces intestinalis (Prokaryotes > Bacteria > Actinomycetota > Agromyces)
The steps and any description are KEGG's general ones. This genome's genes are matched to them by orthology.
Only part of this genome's gene assignments is listed here.
Class: Metabolism > Carbohydrate metabolism

Reactions
UDP-glucose => UDP-glucuronate. UDP-glucose + H2O + 2 NAD+ <=> UDP-glucuronate + 2 NADH + 2 H+ (R00286, EC 1.1.1.22). Catalysed by UDPglucose 6-dehydrogenase: FLP10_03165, FLP10_03910, FLP10_06895.
